Pyrimidine biosynthesis in Draconibacterium orientale FH5T

Genome GCF_000626635.1 (Bacteroidota); 9 of 10 orthologous groups present.

- PyrB, Asparta (COG0540; Hte carbamoyltransferase, catalytic subunit): FH5T_RS00025 (WP_038554002.1, 302 aa)
- AllB, Dihydroorotase (COG0044; EC 3.5.2.3): FH5T_RS10835 (WP_038558397.1, 447 aa)
  (S)-dihydroorotate + H2O = N-carbamoyl-L-aspartate + H(+)
- PyrD, Dihydroorotate dehydrogenase (COG0167; EC 1.3.5.2): FH5T_RS11630 (WP_038558703.1, 337 aa), FH5T_RS14550 (WP_038560305.1, 329 aa), FH5T_RS17905 (WP_038561957.1, 303 aa)
  (S)-dihydroorotate + a quinone = orotate + a quinol
- PyrE, Orotate phosphoribosyltransferase (COG0461; EC 2.4.2.10): FH5T_RS09200 (WP_038557864.1, 210 aa)
  orotidine 5'-phosphate + diphosphate = orotate + 5-phospho-alpha-D-ribose 1-diphosphate
- PyrF, Orotidine-5'-phosphate decarboxylase (COG0284; EC 4.1.1.23): FH5T_RS08985 (WP_038557805.1, 277 aa)
  orotidine 5'-phosphate + H(+) = UMP + CO2
- Adk, Adenylate kinase (COG0563; EC 2.7.4.3): FH5T_RS10280 (WP_038558195.1, 190 aa)
  AMP + ATP = 2 ADP
- PyrH, Uridylate kinase (COG0528; EC 2.7.4.22): FH5T_RS06465 (WP_038556925.1, 236 aa)
  UMP + ATP = UDP + ADP
- Ndk, Nucleoside diphosphate kinase (COG0105; EC 2.7.4.6): FH5T_RS18995 (WP_038562467.1, 143 aa)
  (1) a ribonucleoside 5'-diphosphate + ATP = a ribonucleoside 5'-triphosphate + ADP. (2) a 2'-deoxyribonucleoside 5'-diphosphate + ATP = a 2'-deoxyribonucleoside 5'-triphosphate + ADP
- PyrG, CTP synthase (UTP-ammonia lyase) (COG0504; EC 6.3.4.2): FH5T_RS17925 (WP_038565376.1, 534 aa)
  UTP + L-glutamine + ATP + H2O = CTP + L-glutamate + ADP + phosphate + 2 H(+)
Not found in this genome: PyrC (COG0418)
